Phosphatidylglycerol biosynthesis in Vitrella brassicaformis

Class: Phospholipid metabolism. Proteins placed by automatic annotation (unreviewed entries).

Sub-pathway: phosphatidylglycerol from CDP-diacylglycerol
Step 1 of 2: CDP-diacylglycerol--glycerol-3-phosphate 1-phosphatidyltransferase (EC 2.7.8.5). Genes: Vbra_9833 (A0A0G4GA23)
  a CDP-1,2-diacyl-sn-glycerol + sn-glycerol 3-phosphate = a 1,2-diacyl-sn-glycero-3-phospho-(1'-sn-glycero-3'-phosphate) + CMP + H(+) [RHEA:12593]
